# Peptidoglycan biosynthesis - Helicobacter mastomyrinus
KEGG pathway hmy00550
Organism: Helicobacter mastomyrinus (Prokaryotes > Bacteria > Campylobacterota > Helicobacter)
Derived from the reference map by orthology, which does not show that the pathway is active here.
Only part of this genome's gene assignments is listed here.
Class: Metabolism > Glycan biosynthesis and metabolism

## Reactions
UDP-N-acetyl-alpha-D-glucosamine => UDP-N-acetyl-3-(1-carboxyvinyl)-D-glucosamine. Phosphoenolpyruvate + UDP-N-acetyl-alpha-D-glucosamine <=> UDP-N-acetyl-3-(1-carboxyvinyl)-D-glucosamine + Orthophosphate (R00660, EC 2.5.1.7). Catalysed by UDP-N-acetylglucosamine 1-carboxyvinyltransferase: murA (V3I05_07670).
UDP-N-acetyl-3-(1-carboxyvinyl)-D-glucosamine => UDP-N-acetylmuramate. UDP-N-acetylmuramate + NAD+ <=> UDP-N-acetyl-3-(1-carboxyvinyl)-D-glucosamine + NADH + H+ (R03191, EC 1.3.1.98). Catalysed by UDP-N-acetylmuramate dehydrogenase: V3I05_08405.
UDP-N-acetylmuramate => UDP-N-acetylmuramoyl-L-alanine. ATP + UDP-N-acetylmuramate + L-Alanine <=> ADP + Orthophosphate + UDP-N-acetylmuramoyl-L-alanine (R03193, EC 6.3.2.8). Catalysed by UDP-N-acetylmuramate--alanine ligase: murC (V3I05_01270).
UDP-N-acetylmuramoyl-L-alanine => UDP-N-acetylmuramoyl-L-alanyl-D-glutamate. ATP + UDP-N-acetylmuramoyl-L-alanine + D-Glutamate <=> ADP + Orthophosphate + UDP-N-acetylmuramoyl-L-alanyl-D-glutamate (R02783, EC 6.3.2.9). Catalysed by UDP-N-acetylmuramoylalanine--D-glutamate ligase: murD (V3I05_04825).
UDP-N-acetylmuramoyl-L-alanyl-gamma-D-glutamyl-L-lysine + D-Alanyl-D-alanine => UDPMurNAc(oyl-L-Ala-D-gamma-Glu-L-Lys-D-Ala-D-Ala). ATP + UDP-N-acetylmuramoyl-L-alanyl-gamma-D-glutamyl-L-lysine + D-Alanyl-D-alanine <=> ADP + Orthophosphate + UDPMurNAc(oyl-L-Ala-D-gamma-Glu-L-Lys-D-Ala-D-Ala) (R04573, EC 6.3.2.10). Catalysed by UDP-N-acetylmuramoyl-tripeptide--D-alanyl-D-alanine ligase: murF (V3I05_09040).
UDPMurNAc(oyl-L-Ala-D-gamma-Glu-L-Lys-D-Ala-D-Ala) + di-trans,poly-cis-Undecaprenyl phosphate => MurAc(oyl-L-Ala-D-gamma-Glu-L-Lys-D-Ala-D-Ala)-diphospho-undecaprenol. UDPMurNAc(oyl-L-Ala-D-gamma-Glu-L-Lys-D-Ala-D-Ala) + di-trans,poly-cis-Undecaprenyl phosphate <=> UMP + MurAc(oyl-L-Ala-D-gamma-Glu-L-Lys-D-Ala-D-Ala)-diphospho-undecaprenol (R05629, EC 2.7.8.13). Catalysed by phospho-N-acetylmuramoyl-pentapeptide-transferase: mraY (V3I05_04820).
MurAc(oyl-L-Ala-D-gamma-Glu-L-Lys-D-Ala-D-Ala)-diphospho-undecaprenol => Undecaprenyl-diphospho-N-acetylmuramoyl-(N-acetylglucosamine)-L-alanyl-gamma-D-glutamyl-L-lysyl-D-alanyl-D-alanine. MurAc(oyl-L-Ala-D-gamma-Glu-L-Lys-D-Ala-D-Ala)-diphospho-undecaprenol + UDP-N-acetyl-alpha-D-glucosamine <=> Undecaprenyl-diphospho-N-acetylmuramoyl-(N-acetylglucosamine)-L-alanyl-gamma-D-glutamyl-L-lysyl-D-alanyl-D-alanine + UDP (R05662, EC 2.4.1.227). Catalysed by UDP-N-acetylglucosamine--N-acetylmuramyl-(pentapeptide) pyrophosphoryl-undecaprenol N-acetylglucosamine transferase: murG (V3I05_06340).
UDP-N-acetylmuramoyl-L-alanyl-gamma-D-glutamyl-meso-2,6-diaminopimelate + D-Alanyl-D-alanine => UDP-N-acetylmuramoyl-L-alanyl-D-glutamyl-6-carboxy-L-lysyl-D-alanyl-D-alanine. ATP + UDP-N-acetylmuramoyl-L-alanyl-gamma-D-glutamyl-meso-2,6-diaminopimelate + D-Alanyl-D-alanine <=> ADP + Orthophosphate + UDP-N-acetylmuramoyl-L-alanyl-D-glutamyl-6-carboxy-L-lysyl-D-alanyl-D-alanine (R04617, EC 6.3.2.10). Catalysed by UDP-N-acetylmuramoyl-tripeptide--D-alanyl-D-alanine ligase: murF.
UDP-N-acetylmuramoyl-L-alanyl-D-glutamyl-6-carboxy-L-lysyl-D-alanyl-D-alanine + di-trans,poly-cis-Undecaprenyl phosphate => Undecaprenyl-diphospho-N-acetylmuramoyl-L-alanyl-D-glutamyl-meso-2,6-diaminopimeloyl-D-alanyl-D-alanine. UDP-N-acetylmuramoyl-L-alanyl-D-glutamyl-6-carboxy-L-lysyl-D-alanyl-D-alanine + di-trans,poly-cis-Undecaprenyl phosphate <=> UMP + Undecaprenyl-diphospho-N-acetylmuramoyl-L-alanyl-D-glutamyl-meso-2,6-diaminopimeloyl-D-alanyl-D-alanine (R05630, EC 2.7.8.13). Catalysed by phospho-N-acetylmuramoyl-pentapeptide-transferase: mraY.
Undecaprenyl-diphospho-N-acetylmuramoyl-L-alanyl-D-glutamyl-meso-2,6-diaminopimeloyl-D-alanyl-D-alanine => Undecaprenyl-diphospho-N-acetylmuramoyl-(N-acetylglucosamine)-L-alanyl-D-glutamyl-meso-2,6-diaminopimeloyl-D-alanyl-D-alanine. Undecaprenyl-diphospho-N-acetylmuramoyl-L-alanyl-D-glutamyl-meso-2,6-diaminopimeloyl-D-alanyl-D-alanine + UDP-N-acetyl-alpha-D-glucosamine <=> Undecaprenyl-diphospho-N-acetylmuramoyl-(N-acetylglucosamine)-L-alanyl-D-glutamyl-meso-2,6-diaminopimeloyl-D-alanyl-D-alanine + UDP (R05032, EC 2.4.1.227). Catalysed by UDP-N-acetylglucosamine--N-acetylmuramyl-(pentapeptide) pyrophosphoryl-undecaprenol N-acetylglucosamine transferase: murG.
UDP-N-acetyl-3-(1-carboxyvinyl)-D-glucosamine => UDP-N-acetylmuramate. UDP-N-acetylmuramate + NADP+ <=> UDP-N-acetyl-3-(1-carboxyvinyl)-D-glucosamine + NADPH + H+ (R03192, EC 1.3.1.98). Catalysed by UDP-N-acetylmuramate dehydrogenase: V3I05_08405.
D-Alanine <=> D-Alanyl-D-alanine. ATP + 2 D-Alanine <=> ADP + Orthophosphate + D-Alanyl-D-alanine (R01150, EC 6.3.2.4). Catalysed by D-alanine-D-alanine ligase: V3I05_09025.
trans,trans-Farnesyl diphosphate => di-trans,poly-cis-Undecaprenyl diphosphate. trans,trans-Farnesyl diphosphate + 8 Isopentenyl diphosphate <=> di-trans,poly-cis-Undecaprenyl diphosphate + 8 Diphosphate (R06447, EC 2.5.1.31). Catalysed by undecaprenyl diphosphate synthase: V3I05_03965.

## Other genes on the map
mrdA (V3I05_04635): penicillin-binding protein 2 [K05515; EC 3.4.16.4]
